MapMan bin: RNA biosynthesis > DNA-dependent RNA polymerase (Pol) complexes > Pol I-V shared regulatory components > subunit 4
Species: Citrus clementina
Database: MapMan bin assignment (PLAZA 5.0)
Identifier: 15.1.6.2
Parent bin: RNA biosynthesis > DNA-dependent RNA polymerase (Pol) complexes > Pol I-V shared regulatory components

Genes assigned to this bin (2):
- LOC18036620 (DNA-directed RNA polymerase II subunit 4)
- LOC18051714 (DNA-directed RNA polymerases IV and V subunit 4)
